# Mitophagy - animal - Saccoglossus kowalevskii (acorn worm)
KEGG pathway sko04137
Organism: Saccoglossus kowalevskii (acorn worm) (Eukaryotes > Animals > other Deuterostomes > Hemichordates)
Genes are placed on KEGG's reference pathway by orthology. The organism may not use every step.
Class: Cellular Processes > Transport and catabolism

Mitochondria act as the energy powerhouse of the cell, and are essential for eukaryotic cells to grow and function normally. However, deleterious byproducts of oxidative phosphorylation process called reactive oxidative species (ROS) lead to mitochondrial dysfunction. If the damage is too excessive to be repaired, such mitochondria are selectively recognized and targeted for degradation by a specific mode of autophagy, termed mitophagy. The loss of the mitochondrial membrane potential can induce mitophagy, involving the kinase PINK1 and the E3 ligase Parkin. PINK1 serves as the sensor for the mitochondrial depolarization and recruits Parkin, followed by ubiquitin-dependent recruitment of mitophagy receptors. There are also several PINK1/Parkin-independent mitophagy pathways, in which a group of LIR-containing receptors are required in response to different stimuli. Mitophagy contributes to the maintenance of a healthy mitochondrial network and the prevention of programmed cell death.

## Interactions and regulation (reference wiring, genes placed by orthology)
* 100372522 [AMFR] activates the complex of 100376269 [RP-L40e]/100372815 [RP-S27Ae] + RHOT2 group (RHOT2, 102800824 [MFN2], 100378510 [FKBP8], 100377143 [TOM70]) by ubiquitination.
* SMURF2 activates the complex of 100376269 [RP-L40e]/100372815 [RP-S27Ae] + RHOT2 group by ubiquitination.
* 100366508 [TRAF2] group (100366508 [TRAF2], 100367251 [TRAF2], 100368096 [TRAF2], 100368383 [TRAF2], 100369398 [TRAF2], 100370471 [TRAF2], 100370619 [TRAF2], 100373403 [TRAF2], 100373552 [TRAF2], 100373746 [TRAF2], 100373894 [TRAF2], 100374048 [TRAF2], 100374295 [TRAF2], 100378765 [TRAF2], 100379076 [TRAF2], 102804549 [TRAF2]) activates the complex of 100376269 [RP-L40e]/100372815 [RP-S27Ae] + RHOT2 group by ubiquitination.
* 100378338 [MARCH5] activates the complex of 100376269 [RP-L40e]/100372815 [RP-S27Ae] + RHOT2 group by ubiquitination.
* 102806163 [AMBRA1] activates 102809770 [PINK1] and 100371483 [HUWE1].
* 100371483 [HUWE1] activates the complex of 100376269 [RP-L40e]/100372815 [RP-S27Ae] + RHOT2 group by ubiquitination.
* The complex of 102809770 [PINK1] + 100369251 [TOM40] + 100377143 [TOM70] + 100367897 [TOM20] activates 100375002 [SIAH1], 100370516 [ARIH1] and 102804749 [BECN].
* The complex of 102809770 [PINK1] + 100369251 [TOM40] + 100377143 [TOM70] + 100367897 [TOM20] activates 100368482 [PARK2] by phosphorylation.
* 100370516 [ARIH1] activates the complex of 100376269 [RP-L40e]/100372815 [RP-S27Ae] + RHOT2 group by ubiquitination.
* 100375002 [SIAH1] activates the complex of 100376269 [RP-L40e]/100372815 [RP-S27Ae] + RHOT2 group by ubiquitination.
* 100368482 [PARK2] activates the complex of 100376269 [RP-L40e]/100372815 [RP-S27Ae] + RHOT2 group by ubiquitination.
* 100368482 [PARK2] inhibits 102800824 [MFN2].
* 102800824 [MFN2] binds 102801627 [OPA1].
* 100374313 [MUL1] activates the complex of 100376269 [RP-L40e]/100372815 [RP-S27Ae] + RHOT2 group by ubiquitination.
* 100372702 [TBK1] activates 100375829 [SQSTM1]/100376279 [SQSTM1] by phosphorylation.
* 100375829 [SQSTM1]/100376279 [SQSTM1] binds GABArap group (GABArap, 100369145 [GABARAP], 100367880 [MAP1LC], 100370079 [MAP1LC]).
* 100367006 [USP8] activates 100368482 [PARK2].
* 100376081 [USP15] inhibits RHOT2 group.
* RHOT2 group binds 100376291 [TAX1BP1], 100375829 [SQSTM1]/100376279 [SQSTM1] and 100372432 [NBR1].
* 100376291 [TAX1BP1] binds GABArap group.
* 100372432 [NBR1] binds GABArap group.
* 100377876 [USP30] inhibits RHOT2 group.
* csnk2a1/100366967 [CSNK2B] inhibits 102800545 [FUNDC1] by phosphorylation.
* 102800545 [FUNDC1] binds GABArap group.
* 100374547 [PGAM5] inhibits 102800545 [FUNDC1] by dephosphorylation.
* 100374378 [BNIP3] binds GABArap group.
* 100376021 [KRAS]/100370842 [MRAS] indirectly activates 100329032 [HIF1A].
* 100329032 [HIF1A] induces expression of 100374378 [BNIP3].
* 100369064 [EIF2S1] activates 100376413 [ATF4].
* 100376413 [ATF4] induces expression of 100368482 [PARK2].
* 100374258 [JNK] activates 100313553 [JUN] by phosphorylation.
* 100378510 [FKBP8] binds GABArap group.
* 100374313 [MUL1] binds GABArap group.
* 100375726 [SAM50] binds GABArap group.
* 102806131 [PHB2] binds GABArap group.
* 102805972 [MTX] binds GABArap group.
* 100370128 [RABGEF1] activates 100374788 [RAB5B].
* The complex of 100370614 [MON1] + 100371613 [CCZ1] activates 102804942 [RAB7A].
* 100368482 [PARK2] indirectly activates 100313655 [MITF].
* 100367718 [FIS1] activates 100374734 [TBC1D15].
* 100374734 [TBC1D15] activates 102804942 [RAB7A].

## Genes
* 102806163: activating molecule in BECN1-regulated autophagy protein 1-like [K17985]
* 102809770: uncharacterized LOC102809770 [K05688; EC 2.7.11.1]
* 100369251: mitochondrial import receptor subunit TOM40 homolog [K11518]
* 100367897: mitochondrial import receptor subunit TOM20 homolog [K17770]
* 100377143: mitochondrial import receptor subunit TOM70-like [K17768]
* 100368482: E3 ubiquitin-protein ligase parkin-like [K04556; EC 2.3.2.31]
* 100378338: E3 ubiquitin-protein ligase MARCH5-like [K10660; EC 2.3.2.27]
* 100366508: TNF receptor-associated factor 2-like [K03173; EC 2.3.2.27]
* 100367251: TNF receptor-associated factor 2-like [K03173; EC 2.3.2.27]
* 100368096: TNF receptor-associated factor 2-like [K03173; EC 2.3.2.27]
* 100368383: uncharacterized LOC100368383 [K03173; EC 2.3.2.27]
* 100369398: TNF receptor-associated factor 2-like [K03173; EC 2.3.2.27]
* 100370471: TNF receptor-associated factor 2-like [K03173; EC 2.3.2.27]
* 100370619: TNF receptor-associated factor 2-like [K03173; EC 2.3.2.27]
* 100373403: TNF receptor-associated factor 2-like [K03173; EC 2.3.2.27]
* 100373552: TNF receptor-associated factor 2-like [K03173; EC 2.3.2.27]
* 100373746: TNF receptor-associated factor 2-like [K03173; EC 2.3.2.27]
* 100373894: TNF receptor-associated factor 2-like [K03173; EC 2.3.2.27]
* 100374048: TNF receptor-associated factor 2-like [K03173; EC 2.3.2.27]
* 100374295: TNF receptor-associated factor 2-like [K03173; EC 2.3.2.27]
* 100378765: TNF receptor-associated factor 2-like [K03173; EC 2.3.2.27]
* 100379076: TNF receptor-associated factor 2-like [K03173; EC 2.3.2.27]
* 102804549: TNF receptor-associated factor 2-like [K03173; EC 2.3.2.27]
* SMURF2 (100374187): SMAD specific E3 ubiquitin protein ligase 2 [K04678; EC 2.3.2.26]
* 100372522: E3 ubiquitin-protein ligase AMFR-like [K10636; EC 2.3.2.36]
* 100374313: mitochondrial ubiquitin ligase activator of NFKB 1-like [K15688; EC 2.3.2.27]
* 100371483: E3 ubiquitin-protein ligase HUWE1-like [K10592; EC 2.3.2.26]
* 100375002: E3 ubiquitin-protein ligase SIAH1-like [K04506; EC 2.3.2.27]
* 100370516: E3 ubiquitin-protein ligase arih1-like [K11968; EC 2.3.2.31]
* 102800824: mitofusin-2-like [K06030; EC 3.6.5.-]
* RHOT2 (100366865): ras homolog gene family, member T2 [K07870; EC 3.6.5.-]
* 100376269: ubiquitin-60S ribosomal protein L40-like [K02927]
* 100372815: ubiquitin-40S ribosomal protein S27a-like [K02977]
* 100376291: tax1-binding protein 1 homolog [K21347]
* 100375829: sequestosome-1-like [K14381]
* 100376279: sequestosome-1-like [K14381]
* 100372432: next to BRCA1 gene 1 protein-like [K17987]
* 100372702: serine/threonine-protein kinase TBK1-like [K05410; EC 2.7.11.10]
* GABArap (100329086): GABA(A) receptor-associated protein [K08341]
* 100369145: gamma-aminobutyric acid receptor-associated protein-like 2-like [K08341]
* 100367880: microtubule-associated proteins 1A/1B light chain 3C-like [K10435]
* 100370079: microtubule-associated proteins 1A/1B light chain 3A-like [K10435]
* 102804749: beclin-1-like [K08334]
* 100367006: ubiquitin carboxyl-terminal hydrolase 8-like [K11839; EC 3.4.19.12]
* 100376081: ubiquitin carboxyl-terminal hydrolase 15-like [K21343; EC 3.4.19.12]
* 100377876: ubiquitin carboxyl-terminal hydrolase 30-like [K11851; EC 3.4.19.12]
* 100374547: serine/threonine-protein phosphatase PGAM5, mitochondrial-like [K15637; EC 3.1.3.16]
* csnk2a1 (100303588): casein kinase 2, alpha 1 polypeptide [K03097; EC 2.7.11.1]
* 100366967: casein kinase II subunit beta-like [K03115]
* 102800545: FUN14 domain-containing protein 1-like [K17986]
* 100374378: BCL2/adenovirus E1B 19 kDa protein-interacting protein 3-like [K15464]
* 100378510: peptidyl-prolyl cis-trans isomerase FKBP8-like [K09574; EC 5.2.1.8]
* 100375726: sorting and assembly machinery component 50 homolog A-like [K07277]
* 102806131: prohibitin-2-like [K17081]
* 102805972: metaxin-1-like [K17776]
* 100369064: eukaryotic translation initiation factor 2 subunit 1-like [K03237]
* 100376413: cyclic AMP-dependent transcription factor ATF-4-like [K04374]
* 100374258: mitogen-activated protein kinase 10-like [K04440; EC 2.7.11.24]
* 100313553: AP1-like transcription factor [K04448]
* 100376021: GTPase KRas-like [K07827]
* 100370842: ras-related protein M-Ras-like [K07831]
* 100329032: hypoxia inducible factor [K08268]
* foxO3 (100303473): forkhead box O3 [K09408]
* 100313655: microphthalmia-associated transcription factor [K09455]
* 100370128: rab5 GDP/GTP exchange factor-like [K20131]
* 100374788: ras-related protein Rab-5B-like [K07888]
* 100370614: vacuolar fusion protein MON1 homolog A-like [K20195]
* 100371613: vacuolar fusion protein CCZ1 homolog [K27045]
* 102804942: ras-related protein Rab-7a-like [K07897; EC 3.6.5.2]
* 100374734: TBC1 domain family member 15-like [K20168]
* 100367718: mitochondrial fission 1 protein-like [K17969]
* 100369591: autophagy-related protein 9A-like [K17907]
* 102801627: dynamin-like 120 kDa protein, mitochondrial-like [K17079; EC 3.6.5.5]
* 100367698: transitional endoplasmic reticulum ATPase-like [K13525]
